Pathway: Cyanoamino acid metabolism - Neobacillus cucumis
KEGG pathway ncm00460
Organism: Neobacillus cucumis (Prokaryotes > Bacteria > Bacilli > Neobacillus)
Genes are placed on KEGG's reference pathway by orthology. The organism may not use every step.
Only part of this genome's gene assignments is listed here.
Class: Metabolism > Metabolism of other amino acids

Reactions
alpha-Aminopropiononitrile => Alanine. alpha-Aminopropiononitrile + 2 H2O <=> Alanine + Ammonia (R03542, EC 3.5.5.1). Catalysed by nitrilase: QNK12_19470.
gamma-Amino-gamma-cyanobutanoate => Glutamate. gamma-Amino-gamma-cyanobutanoate + 2 H2O <=> Glutamate + Ammonia (R01887, EC 3.5.5.1). Catalysed by nitrilase: QNK12_19470.
L-Asparagine => L-Aspartate. L-Asparagine + H2O <=> L-Aspartate + Ammonia (R00485, EC 3.5.1.1). Catalysed by L-asparaginase: QNK12_16350.
3-Cyano-L-alanine => gamma-Glutamyl-beta-cyanoalanine. 3-Cyano-L-alanine + L-Glutamate <=> gamma-Glutamyl-beta-cyanoalanine + H2O (R03970, EC 2.3.2.2). Catalysed by gamma-glutamyltranspeptidase / glutathione hydrolase: QNK12_26860.
3-Aminopropiononitrile => gamma-Glutamyl-beta-aminopropiononitrile. 3-Aminopropiononitrile + L-Glutamate <=> gamma-Glutamyl-beta-aminopropiononitrile + H2O (R03971, EC 2.3.2.2). Catalysed by gamma-glutamyltranspeptidase / glutathione hydrolase: QNK12_26860.
Dhurrin => (S)-4-Hydroxymandelonitrile. Dhurrin + H2O <=> (S)-4-Hydroxymandelonitrile + beta-D-Glucose (R10035, EC 3.2.1.21). Catalysed by beta-glucosidase: QNK12_13125.
Glycine <=> L-Serine. 5,10-Methylenetetrahydrofolate + Glycine + H2O <=> Tetrahydrofolate + L-Serine (R00945, EC 2.1.2.1). Catalysed by glycine hydroxymethyltransferase: QNK12_16455, glyA (QNK12_24830), glyA (QNK12_30280).
Prunasin => Mandelonitrile. Prunasin + H2O <=> Mandelonitrile + D-Glucose (R02558, EC 3.2.1.21). Catalysed by beta-glucosidase: QNK12_13125.
Amygdalin => Prunasin. Prunasin + D-Glucose <=> Amygdalin + H2O (R02985, EC 3.2.1.21). Catalysed by beta-glucosidase: QNK12_13125.
Lotaustralin => (2R)-2-Hydroxy-2-methylbutanenitrile. Lotaustralin + H2O <=> (2R)-2-Hydroxy-2-methylbutanenitrile + beta-D-Glucose (R10039, EC 3.2.1.21). Catalysed by beta-glucosidase: QNK12_13125.
Linamarin => Acetone cyanohydrin. Linamarin + H2O <=> Acetone cyanohydrin + beta-D-Glucose (R10040, EC 3.2.1.21). Catalysed by beta-glucosidase: QNK12_13125.
